A KEGG organism pathway
Organism: Cycloclasticus zancles (Prokaryotes > Bacteria > other Gammaproteobacteria > Cycloclasticus)
Genes are placed on KEGG's reference pathway by orthology. The organism may not use every step.

## Genes
CYCME_0184: Type I secretion outer membrane protein, TolC precursor [K12340]
CYCME_1162: Preprotein translocase subunit SecD [K03072]
CYCME_1163: Preprotein translocase subunit SecF [K03074]
CYCME_0732: Preprotein translocase subunit SecE [K03073]
CYCME_1017: Preprotein translocase subunit SecG [K03075]
CYCME_0765: Preprotein translocase subunit secY [K03076]
CYCME_1161: Preprotein translocase subunit YajC [K03210]
CYCME_2570: Protein translocase subunit YidC [K03217]
CYCME_2273: Preprotein translocase subunit SecA [K03070; EC 7.4.2.8]
CYCME_0646: Signal recognition particle-docking protein FtsY [K03110]
secB (CYCME_0033): Preprotein translocase subunit SecB [K03071]
CYCME_1730: Signal recognition particle protein [K03106; EC 3.6.5.4]
CYCME_0301: Twin-arginine translocation protein TatA [K03116]
CYCME_1998: Twin-arginine translocation protein TatB [K03117]
CYCME_0300: Twin-arginine translocation protein TatC [K03118]
CYCME_2473: Type IV secretion pathway protein VirD4 [K03205; EC 7.4.2.8]
CYCME_3035: Conjugal transfer protein TraG [K03205; EC 7.4.2.8]

This pathway is Bacterial secretion system - Cycloclasticus zancles.
KEGG pathway cza03070
Class: Environmental Information Processing > Membrane transport

Gram-negative bacteria secrete a wide range of proteins whose functions include biogenesis of organelles, such as pilli and flagella, nutrient acquisition, virulence, and efflux of drugs and other toxins. Six distinct secretion systems have been shown to mediate protein export through the inner and outer membranes of Gram-negative bacteria. These pathways are highly conserved throughout the Gram-negative bacterial species. In Gram-positive bacteria, secreted proteins are commonly translocated across the single membrane by the Sec pathway or the two-arginine (Tat) pathway.
